Cellular respiration > oxidative phosphorylation > ATP synthase complex > membrane MF0 subcomplex > subunit d
Salvia bowleyana, MapMan bin assignment (PLAZA 5.0)

Identifier: 2.4.6.1.4
Parent bin: Cellular respiration > oxidative phosphorylation > ATP synthase complex > membrane MF0 subcomplex

Genes assigned to this bin (1):
- SalBow3G0590
